# Streptomycin biosynthesis - Maribacter litopenaei
KEGG pathway mlio00521
Organism: Maribacter litopenaei (Prokaryotes > Bacteria > Bacteroidota > Maribacter)
The steps and any description are KEGG's general ones. This genome's genes are matched to them by orthology.
Only part of this genome's gene assignments is listed here.
Class: Metabolism > Biosynthesis of other secondary metabolites

Streptomycin is an aminocyclitol-aminoglycoside antibiotic produced by Streptomyces griseus. Streptomycin consists of aminocyclitol (streptidine), 6-deoxyhexose (streptose), and N-methyl-L-glucosamine moieties, which are formed by independent biosynthetic pathways. All of the moieties are derived from D-glucose. The streptidine moiety is synthesized via myo-inositol, which is then oxidized at C-1 and transaminated to give scyllo-inosamine. After phosphorylation, the compound is transamidinated by arginine. The same procedure is repeated at the C-3 position. The streptose moiety is made from D-glucose via a dTDP-glucose pathway. The exact biosynthetic route for the N-methyl-L-glucosamine moiety is unknown, though the biosynthetic gene cluster have been proposed.

## dTDP-L-Rha biosynthesis, Glc-1P => dTDP-L-Rha (module M00793, partly present)
1. D-Glucose 1-phosphate => dTDP-glucose. dTTP + D-Glucose 1-phosphate <=> Diphosphate + dTDP-glucose (R02328, EC 2.7.7.24). Catalysed by glucose-1-phosphate thymidylyltransferase: rfbA (NYZ99_20215).
2. dTDP-glucose => dTDP-4-oxo-6-deoxy-D-glucose. Reaction R06513.
3. dTDP-4-oxo-6-deoxy-D-glucose <=> dTDP-4-dehydro-beta-L-rhamnose (R06514, EC 5.1.3.13). Catalysed by dTDP-4-dehydrorhamnose 3,5-epimerase: rfbC (NYZ99_02435).
4. dTDP-4-dehydro-beta-L-rhamnose => dTDP-L-rhamnose. dTDP-L-rhamnose + NADP+ <=> dTDP-4-dehydro-beta-L-rhamnose + NADPH + H+ (R02777, EC 1.1.1.133). Catalysed by dTDP-4-dehydrorhamnose reductase: rfbD (NYZ99_02440).
